One subsystem of EMBL GEMs Desulfobulbus mediterraneus DSM 13871, a genome-scale metabolic model of Desulfobulbus mediterraneus DSM 13871: 3 reactions and 3 genes.
The model file names no subsystems; reactions are grouped by the subsystem or pathway that their identifiers have in BiGG, VMH, KEGG or MetaCyc, so a group may be only a fragment of its pathway.

1. Inorganic diphosphatase, EC 3.6.1.1
   H2O + Diphosphate → H+ + 2 Phosphate  (cytosol)
   Genes: WP_028583080.1 or WP_028585921.1

2. Inorganic triphosphatase, EC 3.6.1.25
   H2O + Inorganic triphosphate → H+ + Phosphate + Diphosphate  (cytosol)
   Genes: WP_028585921.1

3. Phosphoenolpyruvate carboxykinase, EC 4.1.1.49
   ATP + Oxaloacetate → ADP + CO2 + Phosphoenolpyruvate  (cytosol)
   Genes: WP_084456484.1

Subsystem: Anaplerotic Reactions